Organism: Musa acuminata
Source: BananaCyc enzyme list, placed on PMN pathways by enzyme name (computationally predicted pathway/genome database)

Steps:
1. a 2,3,4-saturated fatty acid + coenzyme A + ATP => a 2,3,4-saturated fatty acyl CoA + diphosphate + AMP (EC 6.2.1)
   no enzyme is linked to this step in the database
2. a 2,3,4-saturated fatty acyl CoA + dioxygen => a (2E)-2-enoyl-CoA + hydrogen peroxide (EC 1.3.3.6)
   enzyme: acyl-CoA oxidase, encoded by MA06_G07500, MA07_G07450, MA02_G16990, MA02_G24010, MA08_G21910
3. a (2E)-2-enoyl-CoA + H2O <=> a 2,3,4-saturated (3S)-3-hydroxyacyl-CoA (EC 4.2.1.17)
   enzyme: enoyl-CoA hydratase, encoded by MA05_G13820, MA11_G21360, MA02_G03660, MA03_G25310, MA07_G14330, MA08_G21270
4. a 2,3,4-saturated (3S)-3-hydroxyacyl-CoA + NAD+ <=> a 2,3,4-saturated 3-oxoacyl-CoA + NADH + H+ (EC 1.1.1.35)
   enzyme: 3-hydroxyacyl-CoA dehydrogenase, encoded by MA02_G03660, MA03_G25310, MA07_G14330, MA08_G21270
5. a 2,3,4-saturated 3-oxoacyl-CoA + coenzyme A => a 2,3,4-saturated fatty acyl CoA + acetyl-CoA (EC 2.3.1.16)
   enzyme: Acetyl-CoA C-acyltransferase, encoded by MA11_G15660, MA01_G08740, MA03_G13720, MA08_G12620, MA03_G00220

Genes (16): MA06_G07500, MA07_G07450, MA02_G16990, MA02_G24010, MA08_G21910, MA05_G13820, MA11_G21360, MA02_G03660, MA03_G25310, MA07_G14330, MA08_G21270, MA11_G15660, MA01_G08740, MA03_G13720, MA08_G12620, MA03_G00220

Pathway name: fatty acid β-oxidation II (peroxisome)

Identifier: PWY-5136
Synonyms: fatty acid β-oxidation II (plants)
Pathway class: Fatty Acid Degradation
Part of: superpathway of glyoxylate cycle and fatty acid degradation
Linked pathways: a (2E)-2-enoyl-CoA -> fatty acid β-oxidation III (unsaturated, odd number); a 2,3,4-saturated (3S)-3-hydroxyacyl-CoA -> unsaturated, even numbered fatty acid β-oxidation
Evidence in the reference record: computational

Summary (from the reference record of this pathway):
The major site for fatty acid β-oxidation in animal cells is the mitochondrion. In plant cells, on the other side, the major sites are the peroxisome and glyoxysome (a specialized peroxisome found only in germinating seeds). The mitochondrion is also active, but is most likely reponsible only for degradation of branched-chain fatty acids. Another major difference lies in the structure of the enzymes. In animal mitochondria each enzyme of β-oxidation is a separate soluble protein. In contrast, plant peroxisomes and glyoxysomes contain multifunctional proteins (MFP) that catalyze multiple steps of the pathway. The main biochemical difference between the animal and bacterial β-oxidation pathway (see fatty acid β-oxidation I (generic)) and the plant peroxisomal counterpart lies in the first step, which converts an acyl-CoA to a (2E)-2-enoyl-CoA. In bacteria or animal mitochondria, this reaction is catalyzed by acyl-CoA dehydrogenase. The electrons removed by the oxidation pass through the respiratory chain to oxygen, generating water as the final product. In plant peroxisomes, this reaction is catalyzed by short-chain acyl-CoA oxidase. The electrons pass directly to oxygen and produce hydrogen peroxide, which is immediately cleaved by peroxisomal catalases. It is still debated whether fatty acids are activated to acyl-CoAs prior or after their transportation into peroxisomes. Two peroxisomal acyl-CoA synthetases have been recently identified and characterized from Arabidopsis thaliana [PMID 12366803]. Both enzymes are able to activate the full spectrum of fatty acids naturally found in the seed, and both genes are strongly induced during seed germination. These observations suggest that the two peroxisomal enzymes are involved in the fatty acid β-oxidation pathway.
